Citrate cycle (TCA cycle) in unclassified Christensenellaceae-Catabacteriaceae (metagenomic species pangenome msp_1072)
Subsystem of Gut microbiome atlas model msp_1072, a genome-scale metabolic model of unclassified Christensenellaceae-Catabacteriaceae (metagenomic species pangenome msp_1072). It holds 6 reactions.
The model file names no subsystems; reactions are grouped by the subsystem or pathway that their identifiers have in BiGG, VMH, KEGG or MetaCyc, so a group may be only a fragment of its pathway.

reaction | equation | compartment | EC | gene rule | PMID
rxn00250: Pyruvate:carbon-dioxide ligase (ADP-forming) | ATP + Pyruvate + H2CO3 <-> ADP + Phosphate + Oxaloacetate + H+ | cytosol | 6.4.1.1 | - | -
rxn00799: (S)-Malate hydro-lyase | L-Malate <-> H2O + Fumarate | cytosol | 4.2.1.2 | - | -
rxn06109: Succinate:ubiquinone oxidoreductase | Succinate + Q <-> Fumarate + QH2 | cytosol | 1.3.5.1 | - | -
rxn00974: citrate hydro-lyase | Citrate <-> H2O + cis-Aconitate | cytosol | 4.2.1.3, 4.2.1.4 | - | -
rxn01388: isocitrate hydro-lyase | Isocitrate <-> H2O + cis-Aconitate | cytosol | 4.2.1.3 | - | -
rxn14048: 2-oxoglutarate:ferredoxin oxidoreductase (decarboxylating) | CoA + 2-Oxoglutarate + 2 Oxidizedferredoxin -> CO2 + 2 H+ + Succinyl-CoA + 2 Reducedferredoxin | cytosol | 1.2.7.3 | - | -